One subsystem of Flavobacteria_sp._BBFL7_SEED_model (yw595/SEED), a genome-scale metabolic model of Flavobacteria bacterium BBFL7: 5 reactions and 3 genes.
The model file names no subsystems; reactions are grouped by the subsystem or pathway that their identifiers have in BiGG, VMH, KEGG or MetaCyc, so a group may be only a fragment of its pathway.

- H2O + Bactoprenyl diphosphate -> Phosphate + H+ + Undecaprenylphosphate in the cytosol. Undecaprenyl-diphosphate phosphohydrolase (EC 3.6.1.27), encoded by peg.2175.
- Undecaprenylphosphate + UDPMurAc(oyl-L-Ala-D-gamma-Glu-L-Lys-D-Ala-D-Ala) <-> UMP + MurAc(oyl-L-Ala-D-gamma-Glu-L-Lys-D-Ala-D-Ala)-diphospho- undecaprenol in the cytosol. UDPMurAc(oyl-L-Ala-D-gamma-Glu-L-Lys-D-Ala-D-Ala):undecaprenyl- (EC 2.7.8.13), encoded by peg.1789.
- Undecaprenylphosphate + UDP-N-acetylmuramoyl-L-alanyl-D-glutamyl-6-carboxy-L-lysyl-D-alanyl- D-alanine <-> UMP + Undecaprenyl-diphospho-N-acetylmuramoyl-L-alanyl-D-glutamyl-meso-2-6-diaminopimeloyl-D-alanyl-D-alanine in the cytosol. UDPMurAc(oyl-L-Ala-D-gamma-Glu-L-Lys-D-Ala-D-Ala):undecaprenyl- (EC 2.7.8.13), encoded by peg.1789.
- UDP-N-acetylglucosamine + Undecaprenyl-diphospho-N-acetylmuramoyl-L-alanyl-D-glutamyl-meso-2-6-diaminopimeloyl-D-alanyl-D-alanine <-> UDP + Undecaprenyl-diphospho-N-acetylmuramoyl--N-acetylglucosamine-L-ala-D-glu-meso-2-6-diaminopimeloyl-D-ala-D-ala in the cytosol. UDP-N-acetylglucosamine-N-acetylmuramyl-(pentapeptide)pyrophosphoryl-undecaprenol N-acetylglucosamine transferase (EC 2.4.1.227), encoded by peg.1786.
- UDP-N-acetylglucosamine + MurAc(oyl-L-Ala-D-gamma-Glu-L-Lys-D-Ala-D-Ala)-diphospho- undecaprenol <-> UDP + Undecaprenyl-diphospho-N-acetylmuramoyl-(N-acetylglucosamine)-L-alanyl-gamma-D-glutamyl-L-lysyl-D-alanyl-D-alanine in the cytosol. UDP-N-acetylglucosamine-N-acetylmuramyl-(pentapeptide)pyrophosphoryl-undecaprenol N-acetylglucosamine transferase (EC 2.4.1.227), encoded by peg.1786.

Genes: peg.2175, peg.1786, peg.1789

Subsystem: Peptidoglycan biosynthesis